Organism: Fusarium ambrosium. Proteins placed by automatic annotation (unreviewed entries).

Other members. Genes: CDV31_007281 (A0A428U7F1)

Pathway: D-xylose degradation (carbohydrate metabolism) in Fusarium ambrosium.
